Caprolactam degradation - Salinimonas sediminis
KEGG pathway salm00930
Organism: Salinimonas sediminis (Prokaryotes > Bacteria > other Gammaproteobacteria > Salinimonas)
Derived from the reference map by orthology, which does not show that the pathway is active here.
Class: Metabolism > Xenobiotics biodegradation and metabolism

[Reactions]
* 5-Carboxy-2-pentenoyl-CoA => (3S)-3-Hydroxyadipyl-CoA. 5-Carboxy-2-pentenoyl-CoA + H2O <=> (3S)-3-Hydroxyadipyl-CoA (R06942, EC 4.2.1.17). Catalysed by 3-hydroxyacyl-CoA dehydrogenase / enoyl-CoA hydratase / 3-hydroxybutyryl-CoA epimerase: fadJ (D0Y50_05660); 3-hydroxyacyl-CoA dehydrogenase / enoyl-CoA hydratase / 3-hydroxybutyryl-CoA epimerase / enoyl-CoA isomerase: fadB (D0Y50_02285).
* (3S)-3-Hydroxyadipyl-CoA => 3-Oxoadipyl-CoA. (3S)-3-Hydroxyadipyl-CoA + NAD+ <=> 3-Oxoadipyl-CoA + NADH + H+ (R06941, EC 1.1.1.35). Catalysed by 3-hydroxyacyl-CoA dehydrogenase / enoyl-CoA hydratase / 3-hydroxybutyryl-CoA epimerase: fadJ; 3-hydroxyacyl-CoA dehydrogenase / enoyl-CoA hydratase / 3-hydroxybutyryl-CoA epimerase / enoyl-CoA isomerase: fadB.
